Ribosome biogenesis in eukaryotes - Bombus huntii (Hunt bumble bee)
KEGG pathway bhun03008
Organism: Bombus huntii (Hunt bumble bee) (Eukaryotes > Animals > Insects > Hymenoptera)
Projected from a reference pathway through KEGG orthologs, so not all of it need apply to this organism.
Class: Genetic Information Processing > Translation

Ribosomes are the cellular factories responsible for making proteins. In eukaryotes, ribosome biogenesis involves the production and correct assembly of four rRNAs and about 80 ribosomal proteins. It requires hundreds of factors not present in the mature particle. In the absence of these proteins, ribosome biogenesis is stalled and cell growth is terminated even under optimal growth conditions. The primary pre-rRNA transcript is assembled into the 90S pre-ribosome, which contains both 40S and 60S assembly factors. Within this complex, the pre-rRNA is cleaved. pre-60S ribosomes are subjected to several sequential processing steps in the nucleoplasm involving numerous assembly intermediates before it is exported to the cytoplasm and matured into the 60S ribosomal subunit. The pre-40S ribosome is matured to the small ribosomal subunit in the cytoplasm by cleavage.

Genes:
  CkIIbeta (126865286): casein kinase II subunit beta isoform X1 [K03115]
  CkIIalpha (126863880): casein kinase II subunit alpha isoform X1 [K03097; EC 2.7.11.1]
  Mat89Ba (126868830): nucleolar protein 6 [K14544]
  126866040: ribosomal RNA-processing protein 7 homolog A isoform X1 [K14545]
  126874177: WD repeat-containing protein 43 [K14546]
  l(3)72Dn (126866291): U3 small nucleolar RNA-associated protein 4 homolog isoform X1 [K14548]
  126875649: U3 small nucleolar RNA-associated protein 15 homolog [K14549]
  l(2)k09022 (126863717): HEAT repeat-containing protein 1 [K14550]
  l(2)05287 (126864444): WD repeat-containing protein 75 [K14552]
  wcd (126873161): U3 small nucleolar RNA-associated protein 18 homolog [K14553]
  126867469: WD repeat-containing protein 36 [K14554]
  126863794: transducin beta-like protein 3 isoform X1 [K14555]
  126865064: WD repeat-containing protein 3 isoform X1 [K14556]
  126868857: U3 small nucleolar RNA-associated protein 6 homolog [K14557]
  126873883: periodic tryptophan protein 2 homolog [K14558]
  126873619: U3 small nucleolar ribonucleoprotein protein MPP10 [K14559]
  126870108: U3 small nucleolar ribonucleoprotein protein IMP3 [K14560]
  126874199: U3 small nucleolar ribonucleoprotein protein IMP4 [K14561]
  Fib (126868552): rRNA 2'-O-methyltransferase fibrillarin isoform X1 [K14563; EC 2.1.1.-]
  Nop56 (126869868): nucleolar protein 56 [K14564]
  nop5 (126865017): nucleolar protein 58 [K14565]
  hoip (126864066): NHP2-like protein 1 [K12845]
  Nop60B (126864612): H/ACA ribonucleoprotein complex subunit 4 [K11131; EC 5.4.99.-]
  126870666: H/ACA ribonucleoprotein complex subunit 2-like protein [K11129]
  126870667: H/ACA ribonucleoprotein complex subunit 2-like protein [K11129]
  Gar1 (126875337): H/ACA ribonucleoprotein complex subunit 1 [K11128]
  Nop10 (126869213): H/ACA ribonucleoprotein complex subunit 3 [K11130]
  Bka (126869619): rRNA-processing protein FCF1 homolog isoform X1 [K14566]
  126866931: U3 small nucleolar RNA-associated protein 14 homolog C [K14567]
  drosha (126865264): ribonuclease 3 [K03685; EC 3.1.26.3]
  126864593: ribosomal RNA small subunit methyltransferase NEP1 [K14568; EC 2.1.1.260]
  126866712: ribosome biogenesis protein BMS1 homolog isoform X1 [K14569]
  l(1)G0020 (126878180): RNA cytidine acetyltransferase [K14521; EC 2.3.1.-]
  Rtc1 (126867447): RNA 3'-terminal phosphate cyclase-like protein [K11108]
  Pop1 (126867034): ribonucleases P/MRP protein subunit POP1 isoform X1 [K01164; EC 3.1.26.5]
  Pop4 (126867719): ribonuclease P protein subunit p29 [K03538; EC 3.1.26.5]
  Pop5 (126871581): ribonuclease P/MRP protein subunit POP5 [K03537; EC 3.1.26.5]
  Rpp25 (126864536): ribonuclease P protein subunit p25-like protein [K14525; EC 3.1.26.5]
  Rpp20 (126875340): ribonuclease P protein subunit p20-like [K14527; EC 3.1.26.5]
  Rpp30 (126871647): ribonuclease P protein subunit p30 [K03539; EC 3.1.26.5]
  126867059: ribonuclease P protein subunit p40-like [K14530; EC 3.1.26.5]
  126863359: uncharacterized protein LOC126863359 isoform X1 [K14570; EC 3.1.-.-]
  126868922: RNA exonuclease 1 homolog isoform X1 [K14570; EC 3.1.-.-]
  Rexo5 (126871071): RNA exonuclease 5 isoform X1 [K14570; EC 3.1.-.-]
  126869311: probable oligoribonuclease [K13288; EC 3.1.-.-]
  126869511: oligoribonuclease-like isoform X1 [K13288; EC 3.1.-.-]
  pcm (126874685): 5'-3' exoribonuclease 1 [K12618; EC 3.1.13.-]
  Rat1 (126871557): 5'-3' exoribonuclease 2 homolog [K12619; EC 3.1.13.-]
  Non1 (126868799): nucleolar GTP-binding protein 1 isoform X1 [K06943]
  Ns2 (126868018): uncharacterized protein LOC126868018 [K14537]
  Ns1 (126875475): guanine nucleotide-binding protein-like 3 homolog [K14538]
  smid (126872935): nuclear valosin-containing protein-like isoform X1 [K14571]
  126874356: midasin [K14572]
  126878108: RNA-binding protein 28-like [K14573]
  126867047: RNA-binding protein NOB1 [K11883]
  Ran (126863901): GTP-binding nuclear protein Ran [K07936]
  emb (126869167): exportin-1 [K14290]
  Nmd3 (126875171): 60S ribosomal export protein NMD3 isoform X1 [K07562]
  126869582: nuclear RNA export factor 1-like [K14284]
  126871029: nuclear RNA export factor 2-like [K14284]
  126874276: nuclear RNA export factor 1-like [K14284]
  Nxt1 (126869758): NTF2-related export protein [K14285]
  eIF6 (126869425): eukaryotic translation initiation factor 6 [K03264]
  126872629: eukaryotic translation initiation factor 6-like [K03264]
  Sbds (126865558): ribosome maturation protein SBDS [K14574]
  126873267: elongation factor-like GTPase 1 isoform X1 [K14536; EC 3.6.5.-]
  Ns3 (126874108): large subunit GTPase 1 homolog [K14539; EC 3.6.1.-]
  126867544: ribosome biogenesis protein SPATA5 isoform X1 [K14575]
  Ak6 (126869208): adenylate kinase isoenzyme 6 [K18532; EC 2.7.4.3]
  RIOK1 (126866361): serine/threonine-protein kinase RIO1 [K07178; EC 2.7.11.1]
  RIOK2 (126874946): serine/threonine-protein kinase RIO2 isoform X1 [K07179; EC 2.7.11.1]
  126876166: small subunit ribosomal RNA [K01979]
  126876167: small subunit ribosomal RNA [K01979]
  126876168: small subunit ribosomal RNA [K01979]
  126876170: small subunit ribosomal RNA [K01979]
  126876171: small subunit ribosomal RNA [K01979]
  126876172: small subunit ribosomal RNA [K01979]
  126876173: small subunit ribosomal RNA [K01979]
  126876174: small subunit ribosomal RNA [K01979]
  126876176: small subunit ribosomal RNA [K01979]
  126876625: small subunit ribosomal RNA [K01979]
  126876630: small subunit ribosomal RNA [K01979]
  126876631: small subunit ribosomal RNA [K01979]
  126876685: small subunit ribosomal RNA [K01979]
  126876687: small subunit ribosomal RNA [K01979]
  126876688: small subunit ribosomal RNA [K01979]
  126876689: small subunit ribosomal RNA [K01979]
  126876690: small subunit ribosomal RNA [K01979]
  126876691: small subunit ribosomal RNA [K01979]
  126876692: small subunit ribosomal RNA [K01979]
  126876693: small subunit ribosomal RNA [K01979]
  126876694: small subunit ribosomal RNA [K01979]
  126876695: small subunit ribosomal RNA [K01979]
  126876696: small subunit ribosomal RNA [K01979]
  126876698: small subunit ribosomal RNA [K01979]
  126876699: small subunit ribosomal RNA [K01979]
  126876700: small subunit ribosomal RNA [K01979]
  126876869: small subunit ribosomal RNA [K01979]
  126876870: small subunit ribosomal RNA [K01979]
  126876871: small subunit ribosomal RNA [K01979]
  126876873: small subunit ribosomal RNA [K01979]
  126876874: small subunit ribosomal RNA [K01979]
  126876875: small subunit ribosomal RNA [K01979]
  126876876: small subunit ribosomal RNA [K01979]
  126876877: small subunit ribosomal RNA [K01979]
  126876878: small subunit ribosomal RNA [K01979]
  126876879: small subunit ribosomal RNA [K01979]
  126876880: small subunit ribosomal RNA [K01979]
  126876881: small subunit ribosomal RNA [K01979]
  126877056: small subunit ribosomal RNA [K01979]
  126877057: small subunit ribosomal RNA [K01979]
  126877058: small subunit ribosomal RNA [K01979]
  126877059: small subunit ribosomal RNA [K01979]
  126877060: small subunit ribosomal RNA [K01979]
  126877062: small subunit ribosomal RNA [K01979]
  126877063: small subunit ribosomal RNA [K01979]
  126877064: small subunit ribosomal RNA [K01979]
  126877065: small subunit ribosomal RNA [K01979]
  126877066: small subunit ribosomal RNA [K01979]
  126877134: small subunit ribosomal RNA [K01979]
  126877135: small subunit ribosomal RNA [K01979]
  126877137: small subunit ribosomal RNA [K01979]
  126877138: small subunit ribosomal RNA [K01979]
  126877139: small subunit ribosomal RNA [K01979]
  126877140: small subunit ribosomal RNA [K01979]
  126877214: small subunit ribosomal RNA [K01979]
  126877216: small subunit ribosomal RNA [K01979]
  126877217: small subunit ribosomal RNA [K01979]
  126877218: small subunit ribosomal RNA [K01979]
  126877219: small subunit ribosomal RNA [K01979]
  126877220: small subunit ribosomal RNA [K01979]
  126877283: small subunit ribosomal RNA [K01979]
  126877284: small subunit ribosomal RNA [K01979]
  126877285: small subunit ribosomal RNA [K01979]
  126877286: small subunit ribosomal RNA [K01979]
  126877288: small subunit ribosomal RNA [K01979]
  126877297: small subunit ribosomal RNA [K01979]
  126877298: small subunit ribosomal RNA [K01979]
  126877299: small subunit ribosomal RNA [K01979]
  126877301: small subunit ribosomal RNA [K01979]
  126877302: small subunit ribosomal RNA [K01979]
  126877343: small subunit ribosomal RNA [K01979]
  126877344: small subunit ribosomal RNA [K01979]
  126877345: small subunit ribosomal RNA [K01979]
  126877347: small subunit ribosomal RNA [K01979]
  126877348: small subunit ribosomal RNA [K01979]
  126877378: small subunit ribosomal RNA [K01979]
  126877379: small subunit ribosomal RNA [K01979]
  126877380: small subunit ribosomal RNA [K01979]
  126877388: small subunit ribosomal RNA [K01979]
  126877395: small subunit ribosomal RNA [K01979]
  126877396: small subunit ribosomal RNA [K01979]
  126877397: small subunit ribosomal RNA [K01979]
  126877398: small subunit ribosomal RNA [K01979]
  126877399: small subunit ribosomal RNA [K01979]
  126877423: small subunit ribosomal RNA [K01979]
  126877424: small subunit ribosomal RNA [K01979]
  126877425: small subunit ribosomal RNA [K01979]
  126877426: small subunit ribosomal RNA [K01979]
  126877427: small subunit ribosomal RNA [K01979]
  126877451: small subunit ribosomal RNA [K01979]
  126877452: small subunit ribosomal RNA [K01979]
  126877453: small subunit ribosomal RNA [K01979]
  126877454: small subunit ribosomal RNA [K01979]
  126877463: small subunit ribosomal RNA [K01979]
  126877465: small subunit ribosomal RNA [K01979]
  126877466: small subunit ribosomal RNA [K01979]
  126877471: small subunit ribosomal RNA [K01979]
  126877472: small subunit ribosomal RNA [K01979]
  126877490: small subunit ribosomal RNA [K01979]
  126877491: small subunit ribosomal RNA [K01979]
  126877492: small subunit ribosomal RNA [K01979]
  126877499: small subunit ribosomal RNA [K01979]
  126877501: small subunit ribosomal RNA [K01979]
  126877507: small subunit ribosomal RNA [K01979]
  126877508: small subunit ribosomal RNA [K01979]
  126877510: small subunit ribosomal RNA [K01979]
  126877511: small subunit ribosomal RNA [K01979]
  126877512: small subunit ribosomal RNA [K01979]
  126877518: small subunit ribosomal RNA [K01979]
  126877531: small subunit ribosomal RNA [K01979]
  126877532: small subunit ribosomal RNA [K01979]
  126877533: small subunit ribosomal RNA [K01979]
  126877539: small subunit ribosomal RNA [K01979]
  126877541: small subunit ribosomal RNA [K01979]
  126877547: small subunit ribosomal RNA [K01979]
  126877548: small subunit ribosomal RNA [K01979]
  126877594: small subunit ribosomal RNA [K01979]
  126877599: small subunit ribosomal RNA [K01979]
  126877600: small subunit ribosomal RNA [K01979]
  126877603: small subunit ribosomal RNA [K01979]
  126877604: small subunit ribosomal RNA [K01979]
  126877605: small subunit ribosomal RNA [K01979]
  126877612: small subunit ribosomal RNA [K01979]
  126877614: small subunit ribosomal RNA [K01979]
  126877615: small subunit ribosomal RNA [K01979]
  126877616: small subunit ribosomal RNA [K01979]
  126877623: small subunit ribosomal RNA [K01979]
  126877625: small subunit ribosomal RNA [K01979]
  126877632: small subunit ribosomal RNA [K01979]
  126877633: small subunit ribosomal RNA [K01979]
  126877635: small subunit ribosomal RNA [K01979]
  126877636: small subunit ribosomal RNA [K01979]
  126877637: small subunit ribosomal RNA [K01979]
  126877644: small subunit ribosomal RNA [K01979]
  126877648: small subunit ribosomal RNA [K01979]
  126877649: small subunit ribosomal RNA [K01979]
  126877651: small subunit ribosomal RNA [K01979]
  126877657: small subunit ribosomal RNA [K01979]
  126877664: small subunit ribosomal RNA [K01979]
  126877665: small subunit ribosomal RNA [K01979]
  126877667: small subunit ribosomal RNA [K01979]
  126877673: small subunit ribosomal RNA [K01979]
  126877674: small subunit ribosomal RNA [K01979]
  126877683: small subunit ribosomal RNA [K01979]
  126877689: small subunit ribosomal RNA [K01979]
  126877690: small subunit ribosomal RNA [K01979]
  126877696: small subunit ribosomal RNA [K01979]
  126877702: small subunit ribosomal RNA [K01979]
  126877703: small subunit ribosomal RNA [K01979]
  126877716: small subunit ribosomal RNA [K01979]
  126877717: small subunit ribosomal RNA [K01979]
  126877730: small subunit ribosomal RNA [K01979]
  126877731: small subunit ribosomal RNA [K01979]
  126877742: small subunit ribosomal RNA [K01979]
  126877743: small subunit ribosomal RNA [K01979]
  126877747: small subunit ribosomal RNA [K01979]
  126877748: small subunit ribosomal RNA [K01979]
  126877764: small subunit ribosomal RNA [K01979]
  126877765: small subunit ribosomal RNA [K01979]
  126877767: small subunit ribosomal RNA [K01979]
  126877768: small subunit ribosomal RNA [K01979]
  126877784: small subunit ribosomal RNA [K01979]
  126877795: small subunit ribosomal RNA [K01979]
  126877796: small subunit ribosomal RNA [K01979]
  126877802: small subunit ribosomal RNA [K01979]
  126877803: small subunit ribosomal RNA [K01979]
  126877814: small subunit ribosomal RNA [K01979]
  126877815: small subunit ribosomal RNA [K01979]
  126877822: small subunit ribosomal RNA [K01979]
  126877823: small subunit ribosomal RNA [K01979]
  126877826: small subunit ribosomal RNA [K01979]
  126877827: small subunit ribosomal RNA [K01979]
  126877842: small subunit ribosomal RNA [K01979]
  126877844: small subunit ribosomal RNA [K01979]
  126877850: small subunit ribosomal RNA [K01979]
  126877851: small subunit ribosomal RNA [K01979]
  126877852: small subunit ribosomal RNA [K01979]
  126877856: small subunit ribosomal RNA [K01979]
  126877865: small subunit ribosomal RNA [K01979]
  126877866: small subunit ribosomal RNA [K01979]
  126877869: small subunit ribosomal RNA [K01979]
  126877870: small subunit ribosomal RNA [K01979]
  126877877: small subunit ribosomal RNA [K01979]
  126877878: small subunit ribosomal RNA [K01979]
  126877884: small subunit ribosomal RNA [K01979]
  126877885: small subunit ribosomal RNA [K01979]
  126877890: small subunit ribosomal RNA [K01979]
  126877891: small subunit ribosomal RNA [K01979]
  126877897: small subunit ribosomal RNA [K01979]
  126877898: small subunit ribosomal RNA [K01979]
  126877901: small subunit ribosomal RNA [K01979]
  126877902: small subunit ribosomal RNA [K01979]
  126877910: small subunit ribosomal RNA [K01979]
  126877911: small subunit ribosomal RNA [K01979]
  126877918: small subunit ribosomal RNA [K01979]
  126877920: small subunit ribosomal RNA [K01979]
  126877925: small subunit ribosomal RNA [K01979]
  126877933: small subunit ribosomal RNA [K01979]
  126877934: small subunit ribosomal RNA [K01979]
  126877938: small subunit ribosomal RNA [K01979]
  126877949: small subunit ribosomal RNA [K01979]
  126877950: small subunit ribosomal RNA [K01979]
  126877953: small subunit ribosomal RNA [K01979]
  126877956: small subunit ribosomal RNA [K01979]
  126877959: small subunit ribosomal RNA [K01979]
  126877962: small subunit ribosomal RNA [K01979]
  126877967: small subunit ribosomal RNA [K01979]
  126877972: small subunit ribosomal RNA [K01979]
  126877977: small subunit ribosomal RNA [K01979]
  126877981: small subunit ribosomal RNA [K01979]
  126877982: small subunit ribosomal RNA [K01979]
  126877985: small subunit ribosomal RNA [K01979]
  126878001: small subunit ribosomal RNA [K01979]
  126878004: small subunit ribosomal RNA [K01979]
  126878011: small subunit ribosomal RNA [K01979]
  126878014: small subunit ribosomal RNA [K01979]
  126878017: small subunit ribosomal RNA [K01979]
  126878022: small subunit ribosomal RNA [K01979]
  126866232: 5.8S ribosomal RNA [K01986]
  126876159: 5.8S ribosomal RNA [K01986]
  126876160: 5.8S ribosomal RNA [K01986]
  126876161: 5.8S ribosomal RNA [K01986]
  126876162: 5.8S ribosomal RNA [K01986]
  126876163: 5.8S ribosomal RNA [K01986]
  126876164: 5.8S ribosomal RNA [K01986]
  126876165: 5.8S ribosomal RNA [K01986]
  126876182: 5.8S ribosomal RNA [K01986]
  126876183: 5.8S ribosomal RNA [K01986]
  126876624: 5.8S ribosomal RNA [K01986]
  126876628: 5.8S ribosomal RNA [K01986]
  126876629: 5.8S ribosomal RNA [K01986]
  126876675: 5.8S ribosomal RNA [K01986]
  126876676: 5.8S ribosomal RNA [K01986]
  126876677: 5.8S ribosomal RNA [K01986]
  126876678: 5.8S ribosomal RNA [K01986]
  126876679: 5.8S ribosomal RNA [K01986]
  126876680: 5.8S ribosomal RNA [K01986]
  126876681: 5.8S ribosomal RNA [K01986]
  126876682: 5.8S ribosomal RNA [K01986]
  126876683: 5.8S ribosomal RNA [K01986]
  126876684: 5.8S ribosomal RNA [K01986]
  126876686: 5.8S ribosomal RNA [K01986]
  126876697: 5.8S ribosomal RNA [K01986]
  126876708: 5.8S ribosomal RNA [K01986]
  126876712: 5.8S ribosomal RNA [K01986]
  126876861: 5.8S ribosomal RNA [K01986]
  126876862: 5.8S ribosomal RNA [K01986]
  126876863: 5.8S ribosomal RNA [K01986]
  126876864: 5.8S ribosomal RNA [K01986]
  126876865: 5.8S ribosomal RNA [K01986]
  126876866: 5.8S ribosomal RNA [K01986]
  126876867: 5.8S ribosomal RNA [K01986]
  126876868: 5.8S ribosomal RNA [K01986]
  126876872: 5.8S ribosomal RNA [K01986]
  126876883: 5.8S ribosomal RNA [K01986]
  126876893: 5.8S ribosomal RNA [K01986]
  126876894: 5.8S ribosomal RNA [K01986]
  126877049: 5.8S ribosomal RNA [K01986]
  126877050: 5.8S ribosomal RNA [K01986]
  126877051: 5.8S ribosomal RNA [K01986]
  126877052: 5.8S ribosomal RNA [K01986]
  126877053: 5.8S ribosomal RNA [K01986]
  126877055: 5.8S ribosomal RNA [K01986]
  126877061: 5.8S ribosomal RNA [K01986]
  126877072: 5.8S ribosomal RNA [K01986]
  126877074: 5.8S ribosomal RNA [K01986]
  126877075: 5.8S ribosomal RNA [K01986]
  126877132: 5.8S ribosomal RNA [K01986]
  126877133: 5.8S ribosomal RNA [K01986]
  126877144: 5.8S ribosomal RNA [K01986]
  126877147: 5.8S ribosomal RNA [K01986]
  126877148: 5.8S ribosomal RNA [K01986]
  126877149: 5.8S ribosomal RNA [K01986]
  126877212: 5.8S ribosomal RNA [K01986]
  126877213: 5.8S ribosomal RNA [K01986]
  126877222: 5.8S ribosomal RNA [K01986]
  126877223: 5.8S ribosomal RNA [K01986]
  126877224: 5.8S ribosomal RNA [K01986]
  126877225: 5.8S ribosomal RNA [K01986]
  126877282: 5.8S ribosomal RNA [K01986]
  126877291: 5.8S ribosomal RNA [K01986]
  126877292: 5.8S ribosomal RNA [K01986]
  126877293: 5.8S ribosomal RNA [K01986]
  126877294: 5.8S ribosomal RNA [K01986]
  126877295: 5.8S ribosomal RNA [K01986]
  126877296: 5.8S ribosomal RNA [K01986]
  126877306: 5.8S ribosomal RNA [K01986]
  126877310: 5.8S ribosomal RNA [K01986]
  126877311: 5.8S ribosomal RNA [K01986]
  126877312: 5.8S ribosomal RNA [K01986]
  126877342: 5.8S ribosomal RNA [K01986]
  126877352: 5.8S ribosomal RNA [K01986]
  126877353: 5.8S ribosomal RNA [K01986]
  126877354: 5.8S ribosomal RNA [K01986]
  126877355: 5.8S ribosomal RNA [K01986]
  126877377: 5.8S ribosomal RNA [K01986]
  126877384: 5.8S ribosomal RNA [K01986]
  126877385: 5.8S ribosomal RNA [K01986]
  126877387: 5.8S ribosomal RNA [K01986]
  126877394: 5.8S ribosomal RNA [K01986]
  126877405: 5.8S ribosomal RNA [K01986]
  126877406: 5.8S ribosomal RNA [K01986]
  126877407: 5.8S ribosomal RNA [K01986]
  126877408: 5.8S ribosomal RNA [K01986]
  126877422: 5.8S ribosomal RNA [K01986]
  126877432: 5.8S ribosomal RNA [K01986]
  126877433: 5.8S ribosomal RNA [K01986]
  126877434: 5.8S ribosomal RNA [K01986]
  126877435: 5.8S ribosomal RNA [K01986]
  126877450: 5.8S ribosomal RNA [K01986]
  126877459: 5.8S ribosomal RNA [K01986]
  126877460: 5.8S ribosomal RNA [K01986]
  126877462: 5.8S ribosomal RNA [K01986]
  126877464: 5.8S ribosomal RNA [K01986]
  126877469: 5.8S ribosomal RNA [K01986]
  126877470: 5.8S ribosomal RNA [K01986]
  126877488: 5.8S ribosomal RNA [K01986]
  126877496: 5.8S ribosomal RNA [K01986]
  126877497: 5.8S ribosomal RNA [K01986]
  126877498: 5.8S ribosomal RNA [K01986]
  126877500: 5.8S ribosomal RNA [K01986]
  126877505: 5.8S ribosomal RNA [K01986]
  126877506: 5.8S ribosomal RNA [K01986]
  126877509: 5.8S ribosomal RNA [K01986]
  126877515: 5.8S ribosomal RNA [K01986]
  126877516: 5.8S ribosomal RNA [K01986]
  126877517: 5.8S ribosomal RNA [K01986]
  126877529: 5.8S ribosomal RNA [K01986]
  126877536: 5.8S ribosomal RNA [K01986]
  126877537: 5.8S ribosomal RNA [K01986]
  126877538: 5.8S ribosomal RNA [K01986]
  126877540: 5.8S ribosomal RNA [K01986]
  126877545: 5.8S ribosomal RNA [K01986]
  126877546: 5.8S ribosomal RNA [K01986]
  126877593: 5.8S ribosomal RNA [K01986]
  126877597: 5.8S ribosomal RNA [K01986]
  126877598: 5.8S ribosomal RNA [K01986]
  126877602: 5.8S ribosomal RNA [K01986]
  126877609: 5.8S ribosomal RNA [K01986]
  126877610: 5.8S ribosomal RNA [K01986]
  126877611: 5.8S ribosomal RNA [K01986]
  126877613: 5.8S ribosomal RNA [K01986]
  126877620: 5.8S ribosomal RNA [K01986]
  126877621: 5.8S ribosomal RNA [K01986]
  126877622: 5.8S ribosomal RNA [K01986]
  126877624: 5.8S ribosomal RNA [K01986]
  126877630: 5.8S ribosomal RNA [K01986]
  126877631: 5.8S ribosomal RNA [K01986]
  126877634: 5.8S ribosomal RNA [K01986]
  126877641: 5.8S ribosomal RNA [K01986]
  126877642: 5.8S ribosomal RNA [K01986]
  126877643: 5.8S ribosomal RNA [K01986]
  126877645: 5.8S ribosomal RNA [K01986]
  126877647: 5.8S ribosomal RNA [K01986]
  126877656: 5.8S ribosomal RNA [K01986]
  126877662: 5.8S ribosomal RNA [K01986]
  126877663: 5.8S ribosomal RNA [K01986]
  126877666: 5.8S ribosomal RNA [K01986]
  126877671: 5.8S ribosomal RNA [K01986]
  126877672: 5.8S ribosomal RNA [K01986]
  126877682: 5.8S ribosomal RNA [K01986]
  126877687: 5.8S ribosomal RNA [K01986]
  126877688: 5.8S ribosomal RNA [K01986]
  126877695: 5.8S ribosomal RNA [K01986]
  126877700: 5.8S ribosomal RNA [K01986]
  126877701: 5.8S ribosomal RNA [K01986]
  126877711: 5.8S ribosomal RNA [K01986]
  126877714: 5.8S ribosomal RNA [K01986]
  126877715: 5.8S ribosomal RNA [K01986]
  126877725: 5.8S ribosomal RNA [K01986]
  126877729: 5.8S ribosomal RNA [K01986]
  126877736: 5.8S ribosomal RNA [K01986]
  126877740: 5.8S ribosomal RNA [K01986]
  126877741: 5.8S ribosomal RNA [K01986]
  126877744: 5.8S ribosomal RNA [K01986]
  126877746: 5.8S ribosomal RNA [K01986]
  126877758: 5.8S ribosomal RNA [K01986]
  126877762: 5.8S ribosomal RNA [K01986]
  126877766: 5.8S ribosomal RNA [K01986]
  126877793: 5.8S ribosomal RNA [K01986]
  126877794: 5.8S ribosomal RNA [K01986]
  126877798: 5.8S ribosomal RNA [K01986]
  126877801: 5.8S ribosomal RNA [K01986]
  126877811: 5.8S ribosomal RNA [K01986]
  126877813: 5.8S ribosomal RNA [K01986]
  126877818: 5.8S ribosomal RNA [K01986]
  126877821: 5.8S ribosomal RNA [K01986]
  126877824: 5.8S ribosomal RNA [K01986]
  126877825: 5.8S ribosomal RNA [K01986]
  126877839: 5.8S ribosomal RNA [K01986]
  126877841: 5.8S ribosomal RNA [K01986]
  126877846: 5.8S ribosomal RNA [K01986]
  126877849: 5.8S ribosomal RNA [K01986]
  126877853: 5.8S ribosomal RNA [K01986]
  126877855: 5.8S ribosomal RNA [K01986]
  126877862: 5.8S ribosomal RNA [K01986]
  126877864: 5.8S ribosomal RNA [K01986]
  126877868: 5.8S ribosomal RNA [K01986]
  126877874: 5.8S ribosomal RNA [K01986]
  126877876: 5.8S ribosomal RNA [K01986]
  126877880: 5.8S ribosomal RNA [K01986]
  126877882: 5.8S ribosomal RNA [K01986]
  126877888: 5.8S ribosomal RNA [K01986]
  126877889: 5.8S ribosomal RNA [K01986]
  126877893: 5.8S ribosomal RNA [K01986]
  126877895: 5.8S ribosomal RNA [K01986]
  126877900: 5.8S ribosomal RNA [K01986]
  126877908: 5.8S ribosomal RNA [K01986]
  126877909: 5.8S ribosomal RNA [K01986]
  126877915: 5.8S ribosomal RNA [K01986]
  126877917: 5.8S ribosomal RNA [K01986]
  126877923: 5.8S ribosomal RNA [K01986]
  126877924: 5.8S ribosomal RNA [K01986]
  126877931: 5.8S ribosomal RNA [K01986]
  126877932: 5.8S ribosomal RNA [K01986]
  126877936: 5.8S ribosomal RNA [K01986]
  126877937: 5.8S ribosomal RNA [K01986]
  126877947: 5.8S ribosomal RNA [K01986]
  126877952: 5.8S ribosomal RNA [K01986]
  126877955: 5.8S ribosomal RNA [K01986]
  126877958: 5.8S ribosomal RNA [K01986]
  126877961: 5.8S ribosomal RNA [K01986]
  126877965: 5.8S ribosomal RNA [K01986]
  126877966: 5.8S ribosomal RNA [K01986]
  126877970: 5.8S ribosomal RNA [K01986]
  126877971: 5.8S ribosomal RNA [K01986]
  126877975: 5.8S ribosomal RNA [K01986]
  126877976: 5.8S ribosomal RNA [K01986]
  126877980: 5.8S ribosomal RNA [K01986]
  126877984: 5.8S ribosomal RNA [K01986]
  126878000: 5.8S ribosomal RNA [K01986]
  126878003: 5.8S ribosomal RNA [K01986]
  126878008: 5.8S ribosomal RNA [K01986]
  126878009: 5.8S ribosomal RNA [K01986]
  126878013: 5.8S ribosomal RNA [K01986]
  126878016: 5.8S ribosomal RNA [K01986]
  126878021: 5.8S ribosomal RNA [K01986]
  126876701: large subunit ribosomal RNA [K01982]
  126876702: large subunit ribosomal RNA [K01982]
  126876703: large subunit ribosomal RNA [K01982]
  126876704: large subunit ribosomal RNA [K01982]
  126876882: large subunit ribosomal RNA [K01982]
  126876884: large subunit ribosomal RNA [K01982]
  126876885: large subunit ribosomal RNA [K01982]
  126876886: large subunit ribosomal RNA [K01982]
  126876888: large subunit ribosomal RNA [K01982]
  126876889: large subunit ribosomal RNA [K01982]
  126877067: large subunit ribosomal RNA [K01982]
  126877068: large subunit ribosomal RNA [K01982]
  126877069: large subunit ribosomal RNA [K01982]
  126877070: large subunit ribosomal RNA [K01982]
  126877071: large subunit ribosomal RNA [K01982]
  126877141: large subunit ribosomal RNA [K01982]
  126877142: large subunit ribosomal RNA [K01982]
  126877143: large subunit ribosomal RNA [K01982]
  126877145: large subunit ribosomal RNA [K01982]
  126877221: large subunit ribosomal RNA [K01982]
  126877289: large subunit ribosomal RNA [K01982]
  126877303: large subunit ribosomal RNA [K01982]
  126877304: large subunit ribosomal RNA [K01982]
  126877305: large subunit ribosomal RNA [K01982]
  126877349: large subunit ribosomal RNA [K01982]
  126877350: large subunit ribosomal RNA [K01982]
  126877401: large subunit ribosomal RNA [K01982]
  126877428: large subunit ribosomal RNA [K01982]
  126877455: large subunit ribosomal RNA [K01982]
  126877467: large subunit ribosomal RNA [K01982]
  126877513: large subunit ribosomal RNA [K01982]
  126877534: large subunit ribosomal RNA [K01982]
  126877535: large subunit ribosomal RNA [K01982]
  126877542: large subunit ribosomal RNA [K01982]
  126877595: large subunit ribosomal RNA [K01982]
  126877606: large subunit ribosomal RNA [K01982]
  126877607: large subunit ribosomal RNA [K01982]
  126877608: large subunit ribosomal RNA [K01982]
  126877617: large subunit ribosomal RNA [K01982]
  126877618: large subunit ribosomal RNA [K01982]
  126877619: large subunit ribosomal RNA [K01982]
  126877626: large subunit ribosomal RNA [K01982]
  126877628: large subunit ribosomal RNA [K01982]
  126877629: large subunit ribosomal RNA [K01982]
  126877638: large subunit ribosomal RNA [K01982]
  126877639: large subunit ribosomal RNA [K01982]
  126877640: large subunit ribosomal RNA [K01982]
  126877646: large subunit ribosomal RNA [K01982]
  126877658: large subunit ribosomal RNA [K01982]
  126877659: large subunit ribosomal RNA [K01982]
  126877660: large subunit ribosomal RNA [K01982]
  126877668: large subunit ribosomal RNA [K01982]
  126877684: large subunit ribosomal RNA [K01982]
  126877685: large subunit ribosomal RNA [K01982]
  126877697: large subunit ribosomal RNA [K01982]
  126877712: large subunit ribosomal RNA [K01982]
  126877726: large subunit ribosomal RNA [K01982]
  126877727: large subunit ribosomal RNA [K01982]
  126877737: large subunit ribosomal RNA [K01982]
  126877738: large subunit ribosomal RNA [K01982]
  126877739: large subunit ribosomal RNA [K01982]
  126877749: large subunit ribosomal RNA [K01982]
  126877759: large subunit ribosomal RNA [K01982]
  126877760: large subunit ribosomal RNA [K01982]
  126877799: large subunit ribosomal RNA [K01982]
  126877804: large subunit ribosomal RNA [K01982]
  126877819: large subunit ribosomal RNA [K01982]
  126877820: large subunit ribosomal RNA [K01982]
  126877845: large subunit ribosomal RNA [K01982]
  126877847: large subunit ribosomal RNA [K01982]
  126877848: large subunit ribosomal RNA [K01982]
  126877857: large subunit ribosomal RNA [K01982]
  126877867: large subunit ribosomal RNA [K01982]
  126877871: large subunit ribosomal RNA [K01982]
  126877886: large subunit ribosomal RNA [K01982]
  126877894: large subunit ribosomal RNA [K01982]
  126877899: large subunit ribosomal RNA [K01982]
  126877916: large subunit ribosomal RNA [K01982]
  126877921: large subunit ribosomal RNA [K01982]
  126877926: large subunit ribosomal RNA [K01982]
  126877935: large subunit ribosomal RNA [K01982]
  126877939: large subunit ribosomal RNA [K01982]
  126877951: large subunit ribosomal RNA [K01982]
  126877954: large subunit ribosomal RNA [K01982]
  126877957: large subunit ribosomal RNA [K01982]
  126877963: large subunit ribosomal RNA [K01982]
  126877964: large subunit ribosomal RNA [K01982]
  126877968: large subunit ribosomal RNA [K01982]
  126877973: large subunit ribosomal RNA [K01982]
  126877978: large subunit ribosomal RNA [K01982]
  126877979: large subunit ribosomal RNA [K01982]
  126877983: large subunit ribosomal RNA [K01982]
  126878002: large subunit ribosomal RNA [K01982]
  126878005: large subunit ribosomal RNA [K01982]
  126878012: large subunit ribosomal RNA [K01982]
  126878015: large subunit ribosomal RNA [K01982]
  126878018: large subunit ribosomal RNA [K01982]
  126878023: large subunit ribosomal RNA [K01982]
  126869084: 5S ribosomal RNA [K01981]
  126872747: 5S ribosomal RNA [K01981]
  126872748: 5S ribosomal RNA [K01981]
  126872749: 5S ribosomal RNA [K01981]
  126872750: 5S ribosomal RNA [K01981]
  126872751: 5S ribosomal RNA [K01981]
  126872752: 5S ribosomal RNA [K01981]
  126872754: 5S ribosomal RNA [K01981]
  126872755: 5S ribosomal RNA [K01981]
  126872756: 5S ribosomal RNA [K01981]
  126872761: 5S ribosomal RNA [K01981]
  126872769: 5S ribosomal RNA [K01981]
  126872770: 5S ribosomal RNA [K01981]
  126873593: 5S ribosomal RNA [K01981]
  126875275: 5S ribosomal RNA [K01981]
  126875276: 5S ribosomal RNA [K01981]
  126875277: 5S ribosomal RNA [K01981]
  126875278: 5S ribosomal RNA [K01981]
  126875279: 5S ribosomal RNA [K01981]
  126875280: 5S ribosomal RNA [K01981]
  126875281: 5S ribosomal RNA [K01981]
  126875282: 5S ribosomal RNA [K01981]
  126875283: 5S ribosomal RNA [K01981]
  126875284: 5S ribosomal RNA [K01981]
  126875285: 5S ribosomal RNA [K01981]
  126875286: 5S ribosomal RNA [K01981]
  126875287: 5S ribosomal RNA [K01981]
  126875288: 5S ribosomal RNA [K01981]
  126875295: 5S ribosomal RNA [K01981]
  126875296: 5S ribosomal RNA [K01981]
  126875299: 5S ribosomal RNA [K01981]
  126876609: 5S ribosomal RNA [K01981]
  126877652: 5S ribosomal RNA [K01981]
  126877653: 5S ribosomal RNA [K01981]
  126877654: 5S ribosomal RNA [K01981]
  126877732: 5S ribosomal RNA [K01981]
  126877733: 5S ribosomal RNA [K01981]
  126877734: 5S ribosomal RNA [K01981]
  126878400: 5S ribosomal RNA [K01981]
  126878405: 5S ribosomal RNA [K01981]
  126868135: small nucleolar RNA U3 [K14483]
  126868141: small nucleolar RNA U3 [K14483]
  126868142: small nucleolar RNA U3 [K14483]
